Lysine degradation in unclassified Parabacteroides (metagenomic species pangenome msp_0443)
Subsystem of Gut microbiome atlas model msp_0443, a genome-scale metabolic model of unclassified Parabacteroides (metagenomic species pangenome msp_0443). It holds 5 reactions.
The model file names no subsystems; reactions are grouped by the subsystem or pathway that their identifiers have in BiGG, VMH, KEGG or MetaCyc, so a group may be only a fragment of its pathway.

- L-Lysine ⇌ L-beta-Lysine in the cytosol. L-Lysine 2,3-aminomutase (EC 5.4.3.2), no gene assigned.
- L-beta-Lysine ⇌ (3S,5S)-3,5-Diaminocaproate in the cytosol. (3S)-3,6-Diaminohexanoate 5,6-aminomutase (EC 5.4.3.3), no gene assigned.
- D-Lysine ⇌ 2,5-Diaminohexanoate in the cytosol. D-2,6-Diaminohexanoic acid 5,6-aminomutase (EC 5.4.3.4), no gene assigned.
- Glycine + 4-Trimethylammoniobutanal ⇌ 3-Hydroxy-N6,N6,N6-trimethyl-L-lysine in the cytosol. 5,10-Methylenetetrahydrofolate:glycine hydroxymethyltransferase (EC 2.1.2.1, 4.1.2.-), no gene assigned.
- D-Lysine + 2-Oxo acid ⇌ H+ + 2-Oxo-6-aminocaproate + D-Amino acid in the cytosol. D-Lysine:2-oxocarboxylate aminotransferase (EC 2.6.1.21), no gene assigned.